Pathway: Glycine, serine and threonine metabolism - Vreelandella venusta MA-ZP17-13
KEGG pathway hvn00260
Organism: Vreelandella venusta MA-ZP17-13 (Prokaryotes > Bacteria > other Gammaproteobacteria > Vreelandella)
The steps and any description are KEGG's general ones. This genome's genes are matched to them by orthology.
Class: Metabolism > Amino acid metabolism

Betaine degradation, bacteria, betaine => pyruvate (module M00975, complete in this genome):
(1) Betaine => N,N-Dimethylglycine. Betaine + NADH + H+ + Oxygen <=> N,N-Dimethylglycine + NAD+ + Formaldehyde + H2O (R13016, EC 1.14.13.251). Catalysed by glycine betaine monooxygenase A: EI420_02035; glycine betaine monooxygenase B: EI420_02040.
(2) N,N-Dimethylglycine => Sarcosine. N,N-Dimethylglycine + 2 Oxidized ferredoxin + H2O <=> Sarcosine + Formaldehyde + 2 Reduced ferredoxin + 2 H+ (R13028, EC 1.5.7.3). Catalysed by N,N-dimethylglycine/sarcosine dehydrogenase: dgcA (EI420_01900); N,N-dimethylglycine/sarcosine dehydrogenase ferredoxin subunit: EI420_01905; N,N-dimethylglycine/sarcosine catabolism electron transfer flavoprotein subunit alpha: EI420_01910; N,N-dimethylglycine/sarcosine catabolism electron transfer flavoprotein subunit beta: EI420_01915.
(3) Sarcosine => Glycine. Sarcosine + H2O + Oxygen <=> Glycine + Formaldehyde + Hydrogen peroxide (R00610, EC 1.5.3.1). Catalysed by sarcosine oxidase, subunit alpha: EI420_02060; sarcosine oxidase, subunit beta: EI420_02050; sarcosine oxidase, subunit delta: EI420_02055; sarcosine oxidase, subunit gamma: EI420_02065. Alternatively: Sarcosine + Tetrahydrofolate + Oxygen <=> Glycine + 5,10-Methylenetetrahydrofolate + Hydrogen peroxide (R12967, EC 1.5.3.24). Catalysed by sarcosine oxidase, subunit alpha: EI420_02060; sarcosine oxidase, subunit beta: EI420_02050; sarcosine oxidase, subunit delta: EI420_02055; sarcosine oxidase, subunit gamma: EI420_02065. Alternatively: Sarcosine + 2 Oxidized ferredoxin + H2O <=> Glycine + Formaldehyde + 2 Reduced ferredoxin + 2 H+ (R13029, EC 1.5.7.3). Catalysed by N,N-dimethylglycine/sarcosine dehydrogenase: dgcA; N,N-dimethylglycine/sarcosine dehydrogenase ferredoxin subunit: EI420_01905; N,N-dimethylglycine/sarcosine catabolism electron transfer flavoprotein subunit alpha: EI420_01910; N,N-dimethylglycine/sarcosine catabolism electron transfer flavoprotein subunit beta: EI420_01915.
(4) Glycine <=> L-Serine. 5,10-Methylenetetrahydrofolate + Glycine + H2O <=> Tetrahydrofolate + L-Serine (R00945, EC 2.1.2.1). Catalysed by glycine hydroxymethyltransferase: EI420_02045, EI420_13960.
(5) L-Serine => Pyruvate. L-Serine <=> Pyruvate + Ammonia (R00220, EC 4.3.1.17, 4.3.1.19). Catalysed by L-serine dehydratase: EI420_02075, EI420_15510; threonine dehydratase: ilvA (EI420_00095).

Threonine biosynthesis, aspartate => homoserine => threonine (module M00018, complete in this genome):
(1) L-Aspartate => 4-Phospho-L-aspartate. ATP + L-Aspartate <=> ADP + 4-Phospho-L-aspartate (R00480, EC 2.7.2.4). Catalysed by aspartate kinase: EI420_03550.
(2) 4-Phospho-L-aspartate => L-Aspartate 4-semialdehyde. L-Aspartate 4-semialdehyde + Orthophosphate + NADP+ <=> 4-Phospho-L-aspartate + NADPH + H+ (R02291, EC 1.2.1.11). Catalysed by aspartate-semialdehyde dehydrogenase: asd (EI420_08375).
(3) L-Aspartate 4-semialdehyde <=> L-Homoserine. L-Homoserine + NAD+ <=> L-Aspartate 4-semialdehyde + NADH + H+ (R01773, EC 1.1.1.3). Catalysed by homoserine dehydrogenase: EI420_02280. Alternatively: L-Homoserine + NADP+ <=> L-Aspartate 4-semialdehyde + NADPH + H+ (R01775, EC 1.1.1.3). Catalysed by homoserine dehydrogenase: EI420_02280.
(4) L-Homoserine => O-Phospho-L-homoserine. ATP + L-Homoserine <=> ADP + O-Phospho-L-homoserine (R01771, EC 2.7.1.39). Catalysed by homoserine kinase type II: EI420_16890.
(5) O-Phospho-L-homoserine => L-Threonine. O-Phospho-L-homoserine + H2O <=> L-Threonine + Orthophosphate (R01466, EC 4.2.3.1). Catalysed by threonine synthase: EI420_02285.

Ectoine biosynthesis, aspartate => ectoine (module M00033, complete in this genome):
(1) L-Aspartate => 4-Phospho-L-aspartate. Reaction R00480 (EI420_03550), as in step 1 of module M00018.
(2) 4-Phospho-L-aspartate => L-Aspartate 4-semialdehyde. Reaction R02291 (asd), as in step 2 of module M00018.
(3) L-Aspartate 4-semialdehyde => L-2,4-Diaminobutanoate. L-Glutamate + L-Aspartate 4-semialdehyde <=> 2-Oxoglutarate + L-2,4-Diaminobutanoate (R06977, EC 2.6.1.76). Catalysed by diaminobutyrate-2-oxoglutarate transaminase: ectB (EI420_09675); L-2,4-diaminobutyrate transaminase: EI420_15805.
(4) L-2,4-Diaminobutanoate => N(gamma)-Acetyldiaminobutyrate. L-2,4-Diaminobutanoate + Acetyl-CoA <=> N(gamma)-Acetyldiaminobutyrate + CoA (R06978, EC 2.3.1.178). Catalysed by L-2,4-diaminobutyric acid acetyltransferase: ectA (EI420_09680).
(5) N(gamma)-Acetyldiaminobutyrate => Ectoine. N(gamma)-Acetyldiaminobutyrate <=> H2O + Ectoine (R06979, EC 4.2.1.108). Catalysed by L-ectoine synthase: EI420_09670.

Ectoine degradation, ectoine => aspartate (module M00919, complete in this genome):
(1) Ectoine => N(alpha)-Acetyl-L-2,4-diaminobutyrate. Ectoine + H2O <=> N(alpha)-Acetyl-L-2,4-diaminobutyrate (R09800, EC 3.5.4.44). Catalysed by ectoine hydrolase: doeA (EI420_15845).
(2) N(alpha)-Acetyl-L-2,4-diaminobutyrate => L-2,4-Diaminobutanoate. N(alpha)-Acetyl-L-2,4-diaminobutyrate + H2O <=> L-2,4-Diaminobutanoate + Acetate (R09801, EC 3.5.1.125). Catalysed by N2-acetyl-L-2,4-diaminobutanoate deacetylase: doeB (EI420_15840).
(3) L-2,4-Diaminobutanoate => L-Aspartate 4-semialdehyde. Reaction R06977 (ectB, EI420_15805), as in step 3 of module M00033.
(4) L-Aspartate 4-semialdehyde => L-Aspartate. L-Aspartate 4-semialdehyde + NAD+ + H2O <=> L-Aspartate + NADH + H+ (R09805, EC 1.2.1.-). Catalysed by aspartate-semialdehyde dehydrogenase: EI420_15810.

Serine biosynthesis, glycerate-3P => serine (module M00020, complete in this genome):
(1) 3-Phospho-D-glycerate <=> 3-Phosphonooxypyruvate. 3-Phospho-D-glycerate + NAD+ <=> 3-Phosphonooxypyruvate + NADH + H+ (R01513, EC 1.1.1.95). Catalysed by D-3-phosphoglycerate dehydrogenase / 2-oxoglutarate reductase: EI420_19360.
(2) 3-Phosphonooxypyruvate <=> O-Phospho-L-serine. O-Phospho-L-serine + 2-Oxoglutarate <=> 3-Phosphonooxypyruvate + L-Glutamate (R04173, EC 2.6.1.52). Catalysed by phosphoserine aminotransferase: serC (EI420_10125).
(3) O-Phospho-L-serine => L-Serine. O-Phospho-L-serine + H2O <=> L-Serine + Orthophosphate (R00582, EC 3.1.3.3). Catalysed by phosphoserine phosphatase: serB (EI420_12440).

Betaine biosynthesis, choline => betaine (module M00555, complete in this genome):
(1) Choline => Betaine aldehyde. Choline + Acceptor <=> Betaine aldehyde + Reduced acceptor (R01025, EC 1.1.99.1). Catalysed by choline dehydrogenase: betA (EI420_11005).
(2) Betaine aldehyde => Betaine. Betaine aldehyde + NAD+ + H2O <=> Betaine + NADH + 2 H+ (R02565, EC 1.2.1.8). Catalysed by betaine-aldehyde dehydrogenase: EI420_11000, EI420_17340. Alternatively: Betaine aldehyde + NADP+ + H2O <=> Betaine + NADPH + 2 H+ (R02566, EC 1.2.1.8). Catalysed by betaine-aldehyde dehydrogenase: EI420_11000, EI420_17340.

Glycine cleavage system (module M00621, complete in this genome):
(1) Glycine + Lipoylprotein <=> [Protein]-S8-aminomethyldihydrolipoyllysine + CO2 (R03425, EC 1.4.4.2). Catalysed by glycine cleavage system P protein (glycine dehydrogenase): gcvP (EI420_10000).
(2) [Protein]-S8-aminomethyldihydrolipoyllysine + Tetrahydrofolate <=> Dihydrolipoylprotein + 5,10-Methylenetetrahydrofolate + Ammonia (R04125, EC 2.1.2.10). Catalysed by glycine cleavage system T protein (aminomethyltransferase): gcvT (EI420_09985).
(3) Dihydrolipoylprotein => Lipoylprotein. Dihydrolipoylprotein + NAD+ <=> Lipoylprotein + NADH + H+ (R03815, EC 1.8.1.4). Catalysed by dihydrolipoyl dehydrogenase: lpdA (EI420_05515).
(4) From the substrate of step 2: Glycine + Tetrahydrofolate => Ammonia + 5,10-Methylenetetrahydrofolate. Glycine + Tetrahydrofolate + NAD+ <=> 5,10-Methylenetetrahydrofolate + Ammonia + CO2 + NADH + H+ (R01221, EC 1.4.1.27). Catalysed by glycine cleavage system P protein (glycine dehydrogenase): gcvP; dihydrolipoyl dehydrogenase: lpdA; glycine cleavage system T protein (aminomethyltransferase): gcvT; glycine cleavage system H protein: gcvH (EI420_09995).

Further reactions:
Ectoine => 5-Hydroxyectoine. Ectoine + 2-Oxoglutarate + Oxygen <=> 5-Hydroxyectoine + Succinate + CO2 (R08050, EC 1.14.11.55). Catalysed by ectoine hydroxylase: thpD (EI420_16905).
5-Hydroxyectoine <=> (2S,3S)-2-Acetamido-3-hydroxy-4-aminobutyrate. 5-Hydroxyectoine + H2O <=> (2S,3S)-2-Acetamido-3-hydroxy-4-aminobutyrate (R13638, EC 3.5.4.44). Catalysed by ectoine hydrolase: doeA.
(2S,3S)-2-Acetamido-3-hydroxy-4-aminobutyrate => 4-Amino-L-allothreonine. (2S,3S)-2-Acetamido-3-hydroxy-4-aminobutyrate + H2O <=> 4-Amino-L-allothreonine + Acetate (R13639, EC 3.5.1.125). Catalysed by N2-acetyl-L-2,4-diaminobutanoate deacetylase: doeB.
L-Threonine <=> Glycine. L-Threonine <=> Glycine + Acetaldehyde (R00751, EC 4.1.2.48). Catalysed by threonine aldolase: EI420_04245, EI420_14265.
Aminoacetone => Methylglyoxal. Aminoacetone + H2O + Oxygen <=> Methylglyoxal + Ammonia + Hydrogen peroxide (R02529, EC 1.4.3.4). Catalysed by monoamine oxidase: EI420_04030.
Glycine <=> L-Allothreonine. L-Allothreonine <=> Glycine + Acetaldehyde (R06171, EC 4.1.2.48). Catalysed by threonine aldolase: EI420_04245, EI420_14265.
L-Threonine => 2-Oxobutanoate. L-Threonine <=> 2-Oxobutanoate + Ammonia (R00996, EC 4.3.1.19). Catalysed by threonine dehydratase: ilvA.
L-Serine <=> D-Serine (R00589, EC 5.1.1.10). Catalysed by amino-acid racemase: EI420_04950; amino-acid racemase: alr (EI420_12715).
L-Serine => Phosphatidylserine. CDP-diacylglycerol + L-Serine <=> CMP + Phosphatidylserine (R01800, EC 2.7.8.8). Catalysed by CDP-diacylglycerol---serine O-phosphatidyltransferase: pssA (EI420_17065).
L-Serine => L-Tryptophan. L-Serine + Indoleglycerol phosphate <=> L-Tryptophan + D-Glyceraldehyde 3-phosphate + H2O (R02722, EC 4.2.1.20). Catalysed by tryptophan synthase alpha chain: EI420_08400, EI420_14585; tryptophan synthase beta chain: trpB (EI420_08395), trpB (EI420_14590).
D-Glycerate <=> Hydroxypyruvate. D-Glycerate + NAD+ <=> Hydroxypyruvate + NADH + H+ (R01388, EC 1.1.1.29, 1.1.1.81). Catalysed by glycerate dehydrogenase: EI420_09800; glyoxylate/hydroxypyruvate reductase: EI420_15850.
D-Glycerate <=> Hydroxypyruvate. D-Glycerate + NADP+ <=> Hydroxypyruvate + NADPH + H+ (R01392, EC 1.1.1.79, 1.1.1.81). Catalysed by glyoxylate/hydroxypyruvate reductase: EI420_15850.
D-Glycerate => 2-Phospho-D-glycerate. D-Glycerate + ATP <=> 2-Phospho-D-glycerate + ADP (R08572, EC 2.7.1.165). Catalysed by glycerate 2-kinase: EI420_16835; glycerate 2-kinase: EI420_07155.
2-Phospho-D-glycerate <=> 3-Phospho-D-glycerate (R01518, EC 5.4.2.11, 5.4.2.12). Catalysed by 2,3-bisphosphoglycerate-dependent phosphoglycerate mutase: EI420_12625; 2,3-bisphosphoglycerate-independent phosphoglycerate mutase: EI420_00145.

Modules complete in this genome:
Serine biosynthesis, glycerate-3P => serine (M00020)
Ectoine biosynthesis, aspartate => ectoine (M00033)
Threonine biosynthesis, aspartate => homoserine => threonine (M00018)
Betaine biosynthesis, choline => betaine (M00555)
Glycine cleavage system (M00621)
Betaine degradation, bacteria, betaine => pyruvate (M00975)
Ectoine degradation, ectoine => aspartate (M00919)
